D-Alanine metabolism in Pseudomonas silesiensis
Subsystem of 1853130.6 (emmamglass/ProbioticsAndWomensHealth), a genome-scale metabolic model of Pseudomonas silesiensis. It holds 3 reactions and 6 genes.
The model file names no subsystems; reactions are grouped by the subsystem or pathway that their identifiers have in BiGG, VMH, KEGG or MetaCyc, so a group may be only a fragment of its pathway.
Identifiers like rrs:RoseRS_2559 are KEGG genes, often of other species, which seem to stand in for this genome's matching genes.

reaction | equation | compartment | EC | gene rule | PMID
rxn38030_c: ALAR | L-Alanine ⇌ D-Alanine | cytosol | 5.1.1.1 | rrs:RoseRS_2559 or psil:PMA3_09700 or psil:PMA3_29385 | -
rxn38070_c: ALAALAr | 2 D-Alanine + ATP → Ala-Ala + ADP + Phosphate + H+ | cytosol | 6.3.2.4 | psil:PMA3_03700 or psil:PMA3_04150 | -
rxn06227_c: D-Alanine:poly(ribitol phosphate) ligase (AMP-forming) | (Ribitol phosphate)n + ATP + D-Alanine ⇌ O-D-Alanyl-poly(ribitol phosphate) + PPi + AMP + H+ | cytosol | 6.1.1.13 | eha:Ethha_0262 | -

Genes: psil:PMA3_03700, psil:PMA3_04150, rrs:RoseRS_2559, psil:PMA3_09700, psil:PMA3_29385, eha:Ethha_0262